Redox homeostasis > thiol-based redox regulation > thioredoxin activities > F-type thioredoxin
Trifolium pratense, MapMan bin assignment (PLAZA 5.0)

Identifier: 10.4.3.1
Parent bin: Redox homeostasis > thiol-based redox regulation > thioredoxin activities

Genes assigned to this bin (1):
- TPR.G23770
